Clusters of the STRING functional association network
Organism: Piscirickettsia salmonis

Mixed, incl. ABC transporter transmembrane region, and Pilus assembly: AMA41061.1, AMA41275.1, hlyD, AMA41674.1, AMA41675.1, AWJ11_05920, AMA41970.1, AMA41971.1, AMA42313.1, AMA42314.1, AMA42860.1, AMA43648.1
ABC transporter transmembrane region, and Efflux transmembrane transporter activity: hlyD, AMA41674.1, AMA41675.1, AMA41970.1, AMA41971.1
Aminoacyl-tRNA biosynthesis: thrS, pheS, pheT, ileS, gatB, gatA, gatC, hisS, gltX, proS, valS, aspS, cysS, gltX-2, lpxH, metG, leuS, argS, asnS
Predicted integral membrane protein (DUF2282), and Response to toxic substance: AMA41392.1, AMA41393.1, AMA41397.1, AMA41398.1, AMA41510.1
tRNA aminoacylation: thrS, pheS, pheT, ileS, hisS, gltX, proS, valS, aspS, gltX-2, metG, leuS, argS
Protein glycosylation, and Bacterial regulatory proteins, tetR family: AMA41917.1, AMA42013.1, AMA42014.1, luxS, AMA42685.1
aminoacyl-tRNA editing activity, and arginyl-tRNA aminoacylation: ileS, proS, metG, leuS, argS
Secretion by the type IV secretion system, and Quorum sensing: AMA43574.1, AMA43575.1, AMA43576.1, AMA43577.1, AMA43867.1, AMA43578.1, AMA43579.1, AMA43580.1, AMA43581.1, AMA43868.1
Secretion by the type IV secretion system, and Quorum sensing: AMA43574.1, AMA43867.1, AMA43578.1, AMA43580.1, AMA43868.1
Mostly uncharacterized, incl. DNA alkylation, and Primosome complex: AMA41358.1, AMA41359.1, AMA41361.1, AWJ11_09890, AMA42640.1, AMA42642.1, AMA42772.1, AMA42773.1, AMA42775.1, AMA42776.1, AMA42778.1
Mixed, incl. Primosome complex, and Helix-turn-helix domain: AMA41358.1, AMA41359.1, AMA41361.1, AWJ11_09890, AMA42640.1, AMA42642.1
Mixed, incl. DNA alkylation, and Pentapeptide repeats (9 copies): AMA42772.1, AMA42773.1, AMA42775.1, AMA42776.1, AMA42778.1
Mixed, incl. Protein transmembrane transport, and Biological process involved in interspecies interaction between organisms: AMA41157.1, AMA41214.1, AMA41265.1, AMA41266.1, AMA42003.1, AMA42019.1, AMA42020.1, AWJ11_06285, AMA42022.1, dotU, hssR, AWJ11_06615, AMA42077.1, AMA42393.1, dotU-2, AMA42458.1, AMA42459.1, AMA42460.1, AMA42461.1, AMA42462.1, AMA42463.1, AMA42464.1, AMA42465.1, AMA42466.1, AMA42467.1, AMA42468.1, AMA42469.1, iglB, iglA, AMA42472.1, kstR, AMA42474.1, AMA42475.1, AMA42476.1, AMA42477.1, AMA42478.1, AMA42479.1, AMA42480.1, AMA42484.1, AMA42503.1, AMA43040.1, AMA43041.1, AMA43042.1, AMA43043.1, AMA43044.1, AMA43045.1, AMA43046.1, AMA43047.1, AMA43048.1, AMA43049.1, AMA43050.1, AMA43051.1, AMA43052.1, dotU-3, AMA43054.1
Mixed, incl. Protein transmembrane transport, and Biological process involved in interspecies interaction between organisms: AMA41157.1, AMA41214.1, AMA41265.1, AMA41266.1, AMA42003.1, AMA42019.1, AMA42020.1, AWJ11_06285, AMA42022.1, dotU, hssR, AWJ11_06615, AMA42077.1, AMA42393.1, dotU-2, AMA42458.1, AMA42459.1, AMA42460.1, AMA42461.1, AMA42462.1, AMA42463.1, AMA42464.1, AMA42465.1, AMA42466.1, AMA42467.1, AMA42468.1, AMA42469.1, iglB, iglA, AMA42484.1, AMA42503.1, AMA43040.1, AMA43041.1, AMA43042.1, AMA43043.1, AMA43044.1, AMA43045.1, AMA43046.1, AMA43047.1, AMA43048.1, AMA43049.1, AMA43050.1, AMA43051.1, AMA43052.1, dotU-3, AMA43054.1
Protein transmembrane transport, and Cellular macromolecule catabolic process: AMA41157.1, AMA41214.1, AMA42003.1, AWJ11_06615, AMA42077.1, AMA42393.1, dotU-2, AMA42458.1, AMA42459.1, AMA42460.1, AMA42461.1, AMA42462.1, AMA42463.1, AMA42464.1, AMA42465.1, AMA42466.1, AMA42467.1, AMA42468.1, AMA42469.1, iglB, iglA, AMA42484.1, AMA42503.1, AMA43040.1, AMA43041.1, AMA43042.1, AMA43043.1, AMA43044.1, AMA43045.1, AMA43046.1, AMA43047.1, AMA43048.1, AMA43049.1, AMA43050.1, AMA43051.1, AMA43052.1, dotU-3, AMA43054.1
Protein transmembrane transport, and Anti-sigma factor antagonist activity: AMA41157.1, AMA42393.1, AMA42484.1, AMA42503.1, AMA43040.1, AMA43041.1, AMA43042.1, AMA43043.1, AMA43044.1, AMA43045.1, AMA43046.1, AMA43047.1, AMA43048.1, AMA43049.1, AMA43050.1, AMA43051.1, AMA43052.1, dotU-3, AMA43054.1
Protein transmembrane transport: AMA43042.1, AMA43044.1, AMA43045.1, AMA43050.1, AMA43051.1, AMA43052.1, dotU-3, AMA43054.1
Pentapeptide repeats (9 copies), and Anti-sigma factor antagonist activity: AMA43041.1, AMA43043.1, AMA43046.1, AMA43048.1, AMA43049.1
Mixed, incl. Protein transmembrane transport, and Defense response: dotU-2, AMA42458.1, AMA42459.1, AMA42460.1, AMA42461.1, AMA42462.1, AMA42463.1, AMA42464.1, AMA42465.1, AMA42466.1, AMA42467.1, AMA42468.1, AMA42469.1, iglB, iglA
Mixed, incl. Defense response, and Type VI secretion protein IcmF C2-like domain: AMA42458.1, AMA42459.1, AMA42460.1, AMA42461.1, AMA42462.1, AMA42463.1, AMA42464.1, AMA42465.1, AMA42466.1, AMA42467.1
Mixed, incl. Type VI secretion protein IcmF C2-like domain, and Lipoprotein: AMA42458.1, AMA42459.1, AMA42460.1, AMA42461.1, AMA42462.1
phenylalanyl-tRNA aminoacylation, and tRNA synthetase class II core domain (G, H, P, S and T): thrS, pheS, pheT, hisS, valS, aspS
Mixed, incl. EvpB/VC_A0108, tail sheath N-terminal domain, and Type VI secretion system protein DotU: dotU-2, AMA42468.1, AMA42469.1, iglB, iglA
Mixed, incl. Intracellular multiplication and human macrophage-killing, and Type VI secretion system protein DotU: AMA42019.1, AMA42020.1, AWJ11_06285, AMA42022.1, dotU, hssR
Mixed, incl. Bacterial Type VI secretion, VC_A0110, EvfL, ImpJ, VasE , and Outer membrane: AMA42476.1, AMA42477.1, AMA42478.1, AMA42479.1, AMA42480.1
Mixed, incl. Biosynthesis of various secondary metabolites - part 2, and DDE transposase sub-family: AMA43297.1, AMA43298.1, AMA43299.1, AMA43300.1, AMA43301.1, AMA43302.1
Mostly uncharacterized, incl. Receptor, and EamA-like transporter family: AMA41556.1, AMA41557.1, AMA41558.1, AMA41559.1, AMA41560.1, AMA41561.1, AMA41562.1, AMA43740.1, AMA42578.1, AMA43808.1, AMA42579.1, AMA42580.1, AMA43293.1
Mixed, incl. Outer membrane, and Kinase: AMA41558.1, AMA41559.1, AMA41560.1, AMA41561.1, AMA41562.1
Mixed, incl. Receptor, and Transposase: AMA43740.1, AMA42578.1, AMA43808.1, AMA42579.1, AMA42580.1, AMA43293.1
Mixed, incl. Positive regulation of secretion, and DDE transposase sub-family: AMA41370.1, AMA41371.1, AWJ11_04050, AWJ11_06690, AMA42089.1, marC, rpiR, AMA42669.1, AMA42670.1, AMA42671.1, AMA42672.1, AWJ11_10080, AMA43815.1, AMA42686.1, AMA42687.1, AMA42688.1, AMA42689.1, AWJ11_10310, AMA42901.1, AMA42904.1, AMA42905.1, AMA42933.1
Mixed, incl. DDE transposase sub-family, and Winged helix-turn helix: AMA41370.1, AMA41371.1, AWJ11_04050, AWJ11_06690, AMA42089.1, AMA42669.1, AMA42670.1, AMA42671.1, AMA42672.1, AWJ11_10080, AWJ11_10310, AMA42933.1
Mixed, incl. Winged helix-turn helix, and Helix-turn-helix domain: AMA42669.1, AMA42670.1, AMA42671.1, AMA42672.1, AWJ11_10080, AWJ11_10310
Mixed, incl. Positive regulation of secretion, and Carbon-sulfur lyase activity: marC, rpiR, AMA43815.1, AMA42686.1, AMA42687.1, AMA42688.1, AMA42689.1, AMA42901.1, AMA42904.1, AMA42905.1
Positive regulation of secretion, and Carbon-sulfur lyase activity: marC, rpiR, AMA42901.1, AMA42904.1, AMA42905.1
Mixed, incl. Membrane-bounded organelle, and Methyltransferase: AMA43815.1, AMA42686.1, AMA42687.1, AMA42688.1, AMA42689.1
Mostly uncharacterized, incl. Type-IV b secretion system, inner-membrane complex component, and HUH transposase Y2 type: AMA42304.1, AMA42305.1, AMA42306.1, AMA42307.1, AMA42308.1, AMA42309.1, AWJ11_09560, AMA42582.1, AMA42583.1, AMA43235.1, AMA43236.1, AMA43237.1, AMA43238.1, AMA43239.1, icmV-3, sdhB-2, icmL-3, AMA43243.1, AMA43244.1, AMA43245.1, dotA-3, AMA43247.1, AMA43248.1, AMA43249.1
Mostly uncharacterized, incl. Type-IV b secretion system, inner-membrane complex component, and Sugar (and other) transporter: AMA43235.1, AMA43236.1, AMA43237.1, AMA43238.1, AMA43239.1, icmV-3, sdhB-2, icmL-3, AMA43243.1, AMA43244.1, AMA43245.1, dotA-3, AMA43247.1, AMA43248.1, AMA43249.1
Mixed, incl. Type-IV b secretion system, inner-membrane complex component, and Lipoprotein: icmV-3, sdhB-2, icmL-3, AMA43243.1, AMA43244.1, AMA43245.1, dotA-3, AMA43247.1, AMA43248.1, AMA43249.1
Mixed, incl. Lipoprotein, and Organic substance transport: AMA43243.1, AMA43244.1, AMA43245.1, dotA-3, AMA43247.1
Mixed, incl. HUH transposase Y2 type, and RNA catabolic process: AMA42304.1, AMA42305.1, AMA42306.1, AMA42307.1, AMA42308.1, AMA42309.1
